A KEGG organism pathway
Organism: Neofusicoccum parvum (Eukaryotes > Fungi > Ascomycetes > Dothideomycetes)
Genes are placed on KEGG's reference pathway by orthology. The organism may not use every step.

Interactions and regulation (reference wiring, genes placed by orthology)
  Key: -> activation, -| inhibition, => induced expression, =| repressed expression, --- binding, -+- dissociation, ..> indirect effect, -/- lost interaction, ... state change.
  UCRNP2_2823 [iscS] -> UCRNP2_7739 [TST]
  UCRNP2_9087 [URM1] -> UCRNP2_852 [AHP1]
  UCRNP2_414 [MOCS2B] --- UCRNP2_4655 [MOCS2A]

Genes
  UCRNP2_2823: putative trna splicing protein [K04487; EC 2.8.1.7]
  UCRNP2_7739: putative thiosulfate sulfurtransferase protein [K01011; EC 2.8.1.1, 2.8.1.2]
  UCRNP2_9087: putative ubiquitin-related modifier 1 protein [K12161]
  UCRNP2_6538: putative pp-loop atpase superfamily protein [K14168; EC 2.7.7.-]
  UCRNP2_852: putative peroxisomal matrix protein [K14171; EC 1.11.1.24]
  UCRNP2_4655: putative molybdopterin synthase small subunit protein [K21232]
  UCRNP2_414: putative molybdenum cofactor synthesis protein 2b protein [K03635; EC 2.8.1.12]
  UCRNP2_5701: putative molybdenum cofactor biosynthesis protein 1 b protein [K03639; EC 4.1.99.22]

Name of this pathway: Sulfur relay system - Neofusicoccum parvum
KEGG pathway npa04122
Class: Genetic Information Processing > Folding, sorting and degradation
